Fe-Mo cofactor biosynthesis in Thermococcus celer Vu 13 = JCM 8558

Class: Cofactor biosynthesis. Proteins placed by automatic annotation (unreviewed entries).

Other members. Genes: A3L02_00045 (A0A218NZE8)
